Teichoic acid biosynthesis in Paenibacillus antarcticus

Class: Cell wall biogenesis. Proteins placed by automatic annotation (unreviewed entries).

Member: N-acetylglucosaminyldiphosphoundecaprenol N-acetyl-beta-D-mannosaminyltransferase (EC 2.4.1.187). Genes: PBAT_05655 (A0A168QE63)
  UDP-N-acetyl-alpha-D-mannosamine + N-acetyl-alpha-D-glucosaminyl-di-trans,octa-cis-undecaprenyl diphosphate = N-acetyl-beta-D-mannosaminyl-(1->4)-N-acetyl-alpha-D-glucosaminyl di-trans,octa-cis-undecaprenyl diphosphate + UDP + H(+) [RHEA:16053]
